Transcriptional cascade regulating adipogenesis
Gallus gallus pathway, WikiPathways WP4211
This pathway was inferred from Homo sapiens pathway WP4211.gpml (WP4211_r107570) with a 84.0% conversion rate.
Classified as: fat cell; signaling pathway pertinent to development

Peroxisome proliferator-activated receptor gamma (PPARG) lies at the core of the transcriptional cascade that regulates adipogenesis. The expression of PPARG is regulated by several pro-adipogenic (green) and anti-adipogenic (orange) factors. PPARG itself is activated by an as-yet-uncharacterized ligand. CCAAT-enhancer-binding protein alpha (C/EBPA) is regulated through a series of inhibitory protein–protein interactions. Some transcription-factor families have several members that participate in adipogenesis, such as the Krüppel-like factors (KLFs). Rosen et al. Figure 2a

How the pathway is wired:
- KLF15 stimulates PPARG
- PPARG stimulates Genes of terminal adipocyte differentiation
- PPARG stimulates CEBPA
- CEBPA stimulates PPARG
- CEBPA stimulates Genes of terminal adipocyte differentiation
- KLF2 inhibits PPARG
- KLF5 stimulates PPARG
- SREBF1 stimulates PPARG
- CEBPG inhibits CEBPB
- CEBPB -- CEBPD
- DDIT3 inhibits CEBPB
- EGR2 stimulates CEBPB
- (CEBPD, CEBPB) stimulates PPARG
- (CEBPD, CEBPB) stimulates CEBPA
- GATA2:GATA3 complex inhibits PPARG
- GATA2:GATA3 complex inhibits CEBPA

Members (12): GATA2, GATA3, CEBPA, CEBPG, KLF5, SREBF1, CEBPD, CEBPB, PPARG, KLF2, EGR2, KLF15

Diagram labels: Anti-adipogenic; Pro-adipogenic
References:
- Rosen ED et al. (2006) Adipocyte differentiation from the inside out. Nat Rev Mol Cell Biol. PMID 17139329